trehalose biosynthesis I

Organism: Prunus avium
Source: SweetcherryCyc enzyme list, placed on PMN pathways by enzyme name (computationally predicted pathway/genome database)

Identifier: TRESYN-PWY
Synonyms: trehalose biosynthesis
Pathway class: Trehalose Biosynthesis
Linked pathways: α,α-trehalose -> trehalose degradation II (cytosolic)
Evidence in the reference record: experimental

Summary (from the reference record of this pathway):
General Information: α,α-trehalose is a disaccharide widespread among microorganisms and invertebrates [PMID 4377836], where it plays a role in stress protection, particularly with regard to desiccation, freezing, and heat stress [PMID 2256682, 9302019]. Until recently, it was thought that plants did not produce trehalose. However, using GC-MS and NMR analysis, trehalose was shown to be produced in Arabidopsis [PMID 11520870]. In fact, an Arabidopsis mutant with a T-DNA insertion disrupting AtTPS1 is embryo lethal, indicating that trehalose synthesis plays an essential role in plants [PMID 11851922]. The biosynthesis pathway is the same for all species and comprises two steps: the formation of α,α-trehalose 6-phosphate from glucose and glucose 6-phosphate by a trehalose-6-phosphate synthase (TPS) and the conversion of this compound into trehalose by a trehalose-phosphatase (TPP). In Arabidopsis, a large number of genes were shown to be structurally related to both TPSs and TPPs [PMID 11701378], however, only a handful have been shown so far to possess those activities [PMID 11520870].

Reactions in order:
1. UDP-α-D-glucose + D-glucopyranose 6-phosphate => α,α-trehalose 6-phosphate + UDP + H+ (EC 2.4.1.15; TREHALOSE6PSYN-RXN)
   enzyme: trehalose-6-phosphate synthase, encoded by PAV_SC0000893.1_G510.1.MK, PAV_SC0000108.1_G1010.1.MK, PAV_SC0001272.1_G140.1.MK, PAV_SC0001289.1_G070.1.MK, PAV_SC0001309.1_G580.1.MK, PAV_CO4000367.1_G010.1.MK, PAV_SC0000352.1_G160.1.MK, PAV_SC0000352.1_G230.1.MK, PAV_SC0000354.1_G180.1.MK, PAV_SC0000506.1_G250.1.MK, PAV_SC0003681.1_G010.1.MK
2. α,α-trehalose 6-phosphate + H2O => α,α-trehalose + phosphate (EC 3.1.3.12; TREHALOSEPHOSPHA-RXN)
   enzyme: trehalose-6-phosphate phosphatase, encoded by PAV_SC0000691.1_G130.1.MK, PAV_SC0000893.1_G510.1.MK, PAV_SC0011498.1_G010.1.MK, PAV_SC0000108.1_G1010.1.MK, PAV_SC0001102.1_G780.1.MK, PAV_SC0001335.1_G490.1.MK, PAV_SC0000370.1_G230.1.MK, PAV_CO4022497.1_G010.1.MK

Genes (17): PAV_SC0000893.1_G510.1.MK, PAV_SC0000108.1_G1010.1.MK, PAV_SC0001272.1_G140.1.MK, PAV_SC0001289.1_G070.1.MK, PAV_SC0001309.1_G580.1.MK, PAV_CO4000367.1_G010.1.MK, PAV_SC0000352.1_G160.1.MK, PAV_SC0000352.1_G230.1.MK, PAV_SC0000354.1_G180.1.MK, PAV_SC0000506.1_G250.1.MK, PAV_SC0003681.1_G010.1.MK, PAV_SC0000691.1_G130.1.MK, PAV_SC0011498.1_G010.1.MK, PAV_SC0001102.1_G780.1.MK, PAV_SC0001335.1_G490.1.MK, TPPG, PAV_CO4022497.1_G010.1.MK
